One subsystem of ecMitoYeast (mitoYeast-GEM), a genome-scale metabolic model of Saccharomyces cerevisiae S288C: 19 reactions and 15 genes.

1. (R)-lactate:ferricytochrome-c 2-oxidoreductase (arm)
   (R)-lactate [cytoplasm] + 2 ferricytochrome c [mitochondrion] → pmet_r_0001 [cytoplasm]
   Genes: (DLD3 and CYC1) or (DLD3 and CYC7)

2. (R)-lactate:ferricytochrome-c 2-oxidoreductase (No1)
   1.8519e-07 holo_prot_P39976 [cytoplasm] + 1.8519e-07 holo prot P00044 [mitochondrial intermembrane space] + pmet_r_0001 [cytoplasm] → 2 ferrocytochrome c [mitochondrion] + pyruvate [cytoplasm]
   Genes: DLD3 and CYC1

3. (R)-lactate:ferricytochrome-c 2-oxidoreductase (No2)
   1.8519e-07 holo_prot_P39976 [cytoplasm] + 1.8519e-07 holo prot P00045 [mitochondrial intermembrane space] + pmet_r_0001 [cytoplasm] → 2 ferrocytochrome c [mitochondrion] + pyruvate [cytoplasm]
   Genes: DLD3 and CYC7

4. ATP adenylyltransferase (No1)
   ADP + GTP + H+ + 2.8935e-06 holo_prot_P16550 → P1-(5'-adenosyl),P4-(5'-guanosyl) tetraphosphate + phosphate  (cytoplasm)
   Genes: APA1

5. ATP adenylyltransferase (No1)
   GDP + GTP + H+ + 2.8935e-06 holo_prot_P16550 → P(1),P(4)-bis(5'-guanosyl) tetraphosphate + phosphate  (cytoplasm)
   Genes: APA1

6. O-acetylhomoserine (thiol)-lyase (No1)
   methanethiol + O-acetyl-L-homoserine + 1.1574e-06 holo_prot_P06106 → acetate + H+ + L-methionine  (cytoplasm)
   Genes: MET17

7. sulfate adenylyltransferase (No1)
   ATP + H+ + sulphate + 1.1384e-05 holo_prot_P08536 → 5'-adenylyl sulfate + diphosphate  (cytoplasm)
   Genes: MET3

8. adenylyl-sulfate kinase (No1)
   5'-adenylyl sulfate + ATP + 6.3131e-05 holo_prot_Q02196 → 3'-phospho-5'-adenylyl sulfate + ADP + H+  (cytoplasm)
   Genes: MET14

9. phosphoadenylyl-sulfate reductase (thioredoxin) (arm)
   3'-phospho-5'-adenylyl sulfate + TRX1 → pmet_r_0883  (cytoplasm)
   Genes: (TRX2 and MET16) or (TRX1 and MET16)

10. phosphoadenylyl-sulfate reductase (thioredoxin) (No1)
   7.9365e-05 holo_prot_P18408 + 7.9365e-05 holo_prot_P22803 + pmet_r_0883 → adenosine 3',5'-bismonophosphate + 2 H+ + sulphite + TRX1 disulphide  (cytoplasm)
   Genes: TRX2 and MET16

11. 3',5'-bisphosphate nucleotidase (No1)
   adenosine 3',5'-bismonophosphate + H2O + 2.5253e-05 holo_prot_P32179 → AMP + phosphate  (cytoplasm)
   Genes: MET22

12. sulfite reductase (NADPH2) (No1)
   5 H+ + 3 NADPH + sulphite + 1.7806e-06 holo_prot_P39692 + 1.7806e-06 holo_prot_P47169 → 3 H2O + hydrogen sulfide + 3 NADP(+)  (cytoplasm)
   Genes: MET10 and MET5

13. cysteine synthase (arm)
   hydrogen sulfide + O-acetyl-L-serine → pmet_r_0312  (cytoplasm)
   Genes: MET17 or MCY1

14. cysteine synthase (No1)
   1.1973e-06 holo_prot_P06106 + pmet_r_0312 → acetate + H+ + L-cysteine  (cytoplasm)
   Genes: MET17

15. cystathionine gamma-synthase (No1)
   L-cysteine + O-acetyl-L-homoserine + 2.2957e-06 holo_prot_P47164 → acetate + H+ + L-cystathionine  (cytoplasm)
   Genes: STR2

16. cysteine synthase (No2)
   1.1973e-06 holo_prot_P53206 + pmet_r_0312 → acetate + H+ + L-cysteine  (cytoplasm)
   Genes: MCY1

17. O-acetylhomoserine (thiol)-lyase (No1)
   hydrogen sulfide + O-acetyl-L-homoserine + 2.3148e-05 holo_prot_P06106 → acetate + H+ + L-homocysteine  (cytoplasm)
   Genes: MET17

18. phosphoadenylyl-sulfate reductase (thioredoxin) (No2)
   7.9365e-05 holo_prot_P18408 + 7.9365e-05 holo_prot_P22217 + pmet_r_0883 → adenosine 3',5'-bismonophosphate + 2 H+ + sulphite + TRX1 disulphide  (cytoplasm)
   Genes: TRX1 and MET16

19. sulfate adenylyltransferase (ADP) (No1)
   ADP + H+ + sulphate + 2.8935e-06 holo_prot_P16550 → 5'-adenylyl sulfate + phosphate  (cytoplasm)
   Genes: APA1

Genes: DLD3, CYC1, CYC7, MET22, MET14, APA1, STR2, MET17, MCY1, TRX2, MET16, TRX1, MET3, MET10, MET5

Subsystem: Sulfur metabolism